A KEGG organism pathway
Organism: Odocoileus virginianus (white-tailed deer) (Eukaryotes > Animals > Mammals > Artiodactyla)
Derived from the reference map by orthology, which does not show that the pathway is active here.

## Interactions and regulation (reference wiring, genes placed by orthology)
ATP6V1A group (ATP6V1A, ATP6V1B1, ATP6V1B2, ATP6V1C2, ATP6V1C1, ATP6V1D, ATP6V1E2, ATP6V1E1, ATP6V1F, ATP6V1G1, ATP6V1G3, ATP6V1G2, ATP6V0E2, ATP6V0E1, ATP6V0A4, TCIRG1, ATP6V0A1, ATP6V0A2, ATP6V0D1, ATP6V0D2, ATP6V1H, ATP6AP1, ATP6V0C, ATP6V0B, 110135587 [ATPeV1G], 139033633 [ATPeV1G]) activates H+ by phosphorylation.
ERO1A activates PDIA4.
GNAS/110145035 [GNAS] activates ADCY3/ADCY9.
KCNQ1 activates Potassium cation by phosphorylation.
KCNQ1 activates PRKACB/PRKACA, SLC12A2 and ADCY3/ADCY9 by phosphorylation via 3',5'-Cyclic AMP.
PRKACB/PRKACA activates ADCY3/ADCY9 by phosphorylation via 3',5'-Cyclic AMP.
PRKACB/PRKACA activates CFTR by phosphorylation.
CFTR activates Cl- by phosphorylation.
SLC12A2 activates Potassium cation, Sodium cation and Cl- by phosphorylation.
SLC12A2 activates PRKACB/PRKACA and ADCY3/ADCY9 by phosphorylation via 3',5'-Cyclic AMP.
PRKCA activates PLCG1/PLCG2 by phosphorylation via Diacylglycerol.
PRKCA activates ACTB/ACTG1 by phosphorylation.

## Genes
PLCG1 (110122277): phosphatidylinositol phospholipase C, gamma-1 [K01116; EC 3.1.4.11]
ATP6V1H (110146071): V-type H+-transporting ATPase subunit H [K02144]
ATP6V1A (110128740): V-type H+-transporting ATPase subunit A [K02145; EC 7.1.2.2]
ATP6V0D1 (110131926): V-type H+-transporting ATPase subunit d [K02146]
ATP6V0D2 (110152148): V-type H+-transporting ATPase subunit d [K02146]
ATP6V1B1 (110124412): V-type H+-transporting ATPase subunit B [K02147]
ATP6V1B2 (110136949): V-type H+-transporting ATPase subunit B [K02147]
ATP6V1C2 (110130903): V-type H+-transporting ATPase subunit C [K02148]
ATP6V1C1 (110141558): V-type H+-transporting ATPase subunit C [K02148]
ATP6V1D (110144976): V-type H+-transporting ATPase subunit D [K02149]
ATP6V1E2 (110126479): V-type H+-transporting ATPase subunit E [K02150]
ATP6V1E1 (110139011): V-type H+-transporting ATPase subunit E [K02150]
ATP6V1F (110125568): V-type H+-transporting ATPase subunit F [K02151]
110135587: V-type H+-transporting ATPase subunit G [K02152]
ATP6V1G1 (110146060): V-type H+-transporting ATPase subunit G [K02152]
ATP6V1G3 (110146452): V-type H+-transporting ATPase subunit G [K02152]
ATP6V1G2 (110146728): V-type H+-transporting ATPase subunit G [K02152]
139033633: V-type H+-transporting ATPase subunit G [K02152]
ATP6V0E2 (110147907): V-type H+-transporting ATPase subunit e [K02153]
ATP6V0E1 (110148233): V-type H+-transporting ATPase subunit e [K02153]
ATP6V0A4 (110127863): V-type H+-transporting ATPase subunit a [K02154]
TCIRG1 (110129409): V-type H+-transporting ATPase subunit a [K02154]
ATP6V0A1 (110133812): V-type H+-transporting ATPase subunit a [K02154]
ATP6V0A2 (110142243): V-type H+-transporting ATPase subunit a [K02154]
ATP6V0C (110139587): V-type H+-transporting ATPase 16kDa proteolipid subunit [K02155]
PRKCA (110126191): classical protein kinase C alpha type [K02677; EC 2.7.11.13]
ATP6V0B (110151367): V-type H+-transporting ATPase 21kDa proteolipid subunit [K03661]
ATP6AP1 (110137465): V-type H+-transporting ATPase S1 subunit [K03662]
PRKACB (110135917): protein kinase A [K04345; EC 2.7.11.11]
PRKACA (110152813): protein kinase A [K04345; EC 2.7.11.11]
GNAS (110145034): guanine nucleotide-binding protein G(s) subunit alpha [K04632]
110145035: guanine nucleotide-binding protein G(s) subunit alpha [K04632]
KCNQ1 (110130951): potassium voltage-gated channel KQT-like subfamily member 1 [K04926]
CFTR (110147303): cystic fibrosis transmembrane conductance regulator [K05031; EC 5.6.1.6]
ACTB (110125611): actin beta/gamma 1 [K05692]
ACTG1 (110145934): actin beta/gamma 1 [K05692]
PLCG2 (110150980): phosphatidylinositol phospholipase C, gamma-2 [K05859; EC 3.1.4.11]
TJP2 (110149475): tight junction protein 2 [K06098]
SEC61G (110128103): protein transport protein SEC61 subunit gamma and related proteins [K07342]
110124758: ADP-ribosylation factor 1/2 [K07937]
ARF1 (110140802): ADP-ribosylation factor 1/2 [K07937]
ADCY3 (110122844): adenylate cyclase 3 [K08043; EC 4.6.1.1]
ADCY9 (110151852): adenylate cyclase 9 [K08049; EC 4.6.1.1]
SEC61B (110126260): protein transport protein SEC61 subunit beta [K09481]
PDIA4 (110138579): protein disulfide-isomerase A4 [K09582; EC 5.3.4.1]
KDELR1 (110133950): ER lumen protein retaining receptor [K10949]
KDELR3 (110138975): ER lumen protein retaining receptor [K10949]
KDELR2 (110144422): ER lumen protein retaining receptor [K10949]
ERO1A (110139501): ERO1-like protein alpha [K10950; EC 1.8.4.-]
SLC12A2 (110137229): solute carrier family 12 (sodium/potassium/chloride transporter), member 2 [K10951]
SEC61A1 (110129593): protein transport protein SEC61 subunit alpha [K10956]
SEC61A2 (110137010): protein transport protein SEC61 subunit alpha [K10956]

Name of this pathway: Vibrio cholerae infection - Odocoileus virginianus (white-tailed deer)
KEGG pathway ovr05110
Class: Human Diseases > Infectious disease: bacterial
